Organism: Lutibacter oceani. Proteins placed by automatic annotation (unreviewed entries).

Sub-pathway: S-adenosyl-L-methionine from L-methionine
Step 1 of 1: methionine adenosyltransferase (EC 2.5.1.6). Genes: metK (BX611_0430, A0A3D9RTG0)
  L-methionine + ATP + H2O = S-adenosyl-L-methionine + phosphate + diphosphate [RHEA:21080]

Pathway: S-adenosyl-L-methionine biosynthesis (amino-acid biosynthesis) in Lutibacter oceani.
